# Protein modification > phosphorylation > TKL protein kinase superfamily > RLCK-VIII receptor-like protein kinase families > receptor-like protein kinase (RLCK-VIII-sis)

Organism: Setaria italica
Source: MapMan bin assignment (PLAZA 5.0)

Genes assigned to this bin (1):
- Seita.1G120000

Identifier: 18.4.1.38.2
Parent bin: Protein modification > phosphorylation > TKL protein kinase superfamily > RLCK-VIII receptor-like protein kinase families
